Oxidative phosphorylation - Pseudorhizobium flavum
KEGG pathway rfv00190
Organism: Pseudorhizobium flavum (Prokaryotes > Bacteria > Alphaproteobacteria > Pseudorhizobium)
Derived from the reference map by orthology, which does not show that the pathway is active here.
Only part of this genome's gene assignments is listed here.
Class: Metabolism > Energy metabolism

Reactions:
- Succinate + Quinone => Fumarate + Hydroquinone. Quinone + Succinate <=> Hydroquinone + Fumarate (R02164, EC 1.3.5.1). Catalysed by succinate dehydrogenase flavoprotein subunit: RFYW14_03389; succinate dehydrogenase iron-sulfur subunit: sdhB (RFYW14_03388), RFYW14_04407; succinate dehydrogenase cytochrome b subunit: RFYW14_03391, RFYW14_04406; succinate dehydrogenase membrane anchor subunit: RFYW14_03390, RFYW14_04405.
- Ubiquinone + NADH + H+ => Ubiquinol + NAD+. Ubiquinone + NADH + H+ + 4 H+ <=> Ubiquinol + NAD+ + 4 H+ (R11945, EC 7.1.1.2). Catalysed by NADH-quinone oxidoreductase subunit A: nuoA1 (RFYW14_01433); NADH-quinone oxidoreductase subunit B: RFYW14_01434; NADH-quinone oxidoreductase subunit C: RFYW14_01435; NADH-quinone oxidoreductase subunit D: RFYW14_01436; NADH-quinone oxidoreductase subunit E: RFYW14_01437, RFYW14_01439; NADH-quinone oxidoreductase subunit F: RFYW14_01438; NADH-quinone oxidoreductase subunit G: RFYW14_01440; NADH-quinone oxidoreductase subunit H: RFYW14_01441; NADH-quinone oxidoreductase subunit I: nuoI (RFYW14_01442); NADH-quinone oxidoreductase subunit J: RFYW14_01443; NADH-quinone oxidoreductase subunit K: nuoK1 (RFYW14_01444); NADH-quinone oxidoreductase subunit L: RFYW14_01445; NADH-quinone oxidoreductase subunit M: RFYW14_01446; NADH-quinone oxidoreductase subunit N: RFYW14_01447.

Other genes on the map:
- RFYW14_02052: cytochrome-c oxidase, cbb3-type subunit I [K00404; EC 7.1.1.9]
- RFYW14_03881: cytochrome-c oxidase, cbb3-type subunit I [K00404; EC 7.1.1.9]
- RFYW14_02049: cytochrome-c oxidase, cbb3-type subunit III [K00406]
- RFYW14_03883: CcoQ/FixQ family Cbb3-type cytochrome c oxidase assembly chaperone [K00407]
- RFYW14_02379: ubiquinol-cytochrome c reductase iron-sulfur subunit [K00411; EC 7.1.1.8]
- petA (RFYW14_04409): ubiquinol-cytochrome c reductase iron-sulfur subunit [K00411; EC 7.1.1.8]
- RFYW14_03040: cytochrome ubiquinol oxidase subunit I [K00425; EC 7.1.1.7]
- RFYW14_03041: cytochrome d ubiquinol oxidase subunit II [K00426; EC 7.1.1.7]
- RFYW14_01332: RNA degradosome polyphosphate kinase [K00937; EC 2.7.4.1]
- RFYW14_03407: inorganic diphosphatase [K01507; EC 3.6.1.1]
- RFYW14_03370: ATP synthase subunit alpha [K02111; EC 7.1.2.2, 7.2.2.1]
- RFYW14_03368: F0F1 ATP synthase subunit beta [K02112; EC 7.1.2.2, 7.2.2.1]
- RFYW14_03371: F0F1 ATP synthase subunit delta [K02113]
- RFYW14_03369: F0F1 ATP synthase subunit gamma [K02115]
- RFYW14_00810: protoheme IX farnesyltransferase [K02257; EC 2.5.1.141]
- RFYW14_01407: heme A synthase [K02259; EC 1.17.99.9]
- RFYW14_00809: cytochrome c oxidase subunit I [K02274; EC 7.1.1.9]
- RFYW14_00808: cytochrome c oxidase subunit II [K02275; EC 7.1.1.9]
- RFYW14_03008: cytochrome c oxidase subunit II [K02275; EC 7.1.1.9]
- RFYW14_03575: cytochrome c oxidase subunit II [K02275; EC 7.1.1.9]
- RFYW14_04257: cytochrome c oxidase subunit II [K02275; EC 7.1.1.9]
- RFYW14_00813: cytochrome c oxidase subunit 3 [K02276; EC 7.1.1.9]
- RFYW14_02644: NAD(P)\/FAD-dependent oxidoreductase [K03885; EC 1.6.5.9]
- RFYW14_03871: cytochrome c class I [K08738]
- RFYW14_03007: cytochrome c oxidase subunit I [K15408; EC 7.1.1.9]
- RFYW14_03576: cytochrome c oxidase subunit I [K15408; EC 7.1.1.9]
- RFYW14_04258: cytochrome c oxidase subunit I [K15408; EC 7.1.1.9]
- RFYW14_00356: polyphosphate kinase 2 [K22468; EC 2.7.4.34]

Modules complete in this genome:
- Cytochrome c oxidase, cbb3-type (M00156)
- NADH:quinone oxidoreductase, prokaryotes (M00144)
- Succinate dehydrogenase, prokaryotes (M00149)
- Cytochrome bc1 complex respiratory unit (M00151)
- Cytochrome c oxidase, prokaryotes (M00155)
- F-type ATPase, prokaryotes and chloroplasts (M00157)
